Gene set: KEGG_SUPPRESSOR_OF_G2_ALLELE_OF_SKP1
Species: Populus trichocarpa
Database: PlantGSEA
Description: suppressor of G2 allele of SKP1

Genes (1):
Potri.017G149800
